One subsystem of Path2Models BMID000000140267, a genome-scale metabolic model of Korarchaeum cryptofilum (strain OPF8): 17 reactions and 28 genes.
The model assigns no subsystems; reactions are grouped by the KEGG pathway of their KEGG reaction, so a group may be only a fragment of its pathway. Arrows are two-way because the pipeline did not curate directions.

1. D-fructose-1,6-bisphosphate D-glyceraldehyde-3-phosphate-lyase (glycerone-phosphate-forming), EC 4.1.2.13
   D-fructofuranose 1,6-bisphosphate(4-) ⇌ D-glyceraldehyde 3-phosphate + glycerone phosphate  (intracellular)
   Genes: KCR_RS01305 [Kcr_0249] or fbp [Kcr_1467] or MetaCyc_GH12_254_MONOMER

2. D-glyceraldehyde-3-phosphate aldose-ketose-isomerase, EC 5.3.1.1
   glycerone phosphate ⇌ D-glyceraldehyde 3-phosphate  (intracellular)
   Genes: tpiA [Kcr_1468] or MetaCyc_GH12_1504_MONOMER

3. D-glyceraldehyde-3-phosphate:NAD+ oxidoreductase (phosphorylating), EC 1.2.1.12, 1.2.1.13, 1.2.1.59
   H(+) + NADH(2-) + 3-phosphonato-D-glyceroyl phosphate(4-) ⇌ D-glyceraldehyde 3-phosphate + NAD(+) + phosphate  (intracellular)
   Genes: gap [Kcr_0230] or MetaCyc_GH12_235_MONOMER

4. D-glyceraldehyde-3-phosphate:NADP+ oxidoreductase (phosphorylating), EC 1.2.1.13, 1.2.1.59
   H(+) + 3-phosphonato-D-glyceroyl phosphate(4-) + NADPH ⇌ NADP(+) + D-glyceraldehyde 3-phosphate + phosphate  (intracellular)
   Genes: gap [Kcr_0230] or MetaCyc_GH12_1538_MONOMER

5. (S)-Malate:NADP+ oxidoreductase(oxaloacetate-decarboxylating), EC 1.1.1.38, 1.1.1.39, 1.1.1.40, 4.1.1.3
   CO(2) + pyruvate + NADPH ⇌ NADP(+) + (S)-malate  (intracellular)
   Genes: MetaCyc_GH12_589_MONOMER

6. (S)-malate:NAD+ oxidoreductase (decarboxylating), EC 1.1.1.38, 1.1.1.39, 1.1.1.40, 4.1.1.3
   NAD(+) + (S)-malate ⇌ NADH(2-) + CO(2) + pyruvate  (intracellular)
   Genes: KCR_RS04910 [Kcr_0950] or MetaCyc_GH12_589_MONOMER or MetaCyc_GH12_950_MONOMER

7. ATP:oxaloacetate carboxy-lyase (transphosphorylating;phosphoenolpyruvate-forming), EC 4.1.1.49
   CO(2) + ADP + phosphoenolpyruvate ⇌ ATP + oxaloacetate  (intracellular)
   Genes: KCR_RS01645 [Kcr_0317] or MetaCyc_GH12_321_MONOMER

8. L-Aspartate:2-oxoglutarate aminotransferase, EC 2.6.1.1
   oxaloacetate + L-glutamate ⇌ 2-oxoglutarate + L-aspartate(1-)  (intracellular)
   Genes: KCR_RS04925 [Kcr_0953] or KCR_RS06230 [Kcr_1206] or MetaCyc_GH12_322_MONOMER or MetaCyc_GH12_342_MONOMER or MetaCyc_GH12_758_MONOMER or MetaCyc_GH12_953_MONOMER or MetaCyc_GH12_1213_MONOMER

9. L-Alanine:2-oxoglutarate aminotransferase, EC 2.6.1.2
   pyruvate + L-glutamate ⇌ 2-oxoglutarate + L-alanine zwitterion  (intracellular)
   Genes: KCR_RS04925 [Kcr_0953] or KCR_RS06230 [Kcr_1206]

10. phosphate:oxaloacetate carboxy-lyase (adding phosphate;phosphoenolpyruvate-forming), EC 4.1.1.31
   H(+) + oxaloacetate + phosphate ⇌ CO(2) + H2O + phosphoenolpyruvate  (intracellular)
   Genes: KCR_RS01645 [Kcr_0317]

11. ATP:pyruvate,phosphate phosphotransferase, EC 2.7.9.1
   pyruvate + ATP + phosphate ⇌ H(+) + diphosphate(3-) + AMP + phosphoenolpyruvate  (intracellular)
   Genes: ppdK [Kcr_0917] or MetaCyc_GH12_63_MONOMER or MetaCyc_GH12_917_MONOMER

12. (S)-malate:NADP+ oxidoreductase, EC 1.1.1.299, 1.1.1.82
   H(+) + oxaloacetate + NADPH ⇌ NADP(+) + (S)-malate  (intracellular)
   Genes: MetaCyc_GH12_589_MONOMER

13. (S)-malate:NAD+ oxidoreductase, EC 1.1.1.299, 1.1.1.37, 1.1.1.38
   H(+) + NADH(2-) + oxaloacetate ⇌ NAD(+) + (S)-malate  (intracellular)

14. Sedoheptulose 1,7-bisphosphate D-glyceraldehyde-3-phosphate-lyase, EC 4.1.2.-, 4.1.2.13
   D-erythrose 4-phosphate(2-) + glycerone phosphate ⇌ sedoheptulose 1,7-bisphosphate(4-)  (intracellular)
   Genes: KCR_RS01305 [Kcr_0249] or fbp [Kcr_1467]

15. D-Fructose-1,6-bisphosphate 1-phosphohydrolase, EC 3.1.3.11
   H2O + D-fructofuranose 1,6-bisphosphate(4-) ⇌ beta-D-fructofuranose 6-phosphate(2-) + phosphate  (intracellular)
   Genes: fbp [Kcr_1467] or MetaCyc_GH12_1503_MONOMER

16. ATP:3-phospho-D-glycerate 1-phosphotransferase, EC 2.7.2.3
   3-phosphonato-D-glyceroyl phosphate(4-) + ADP ⇌ 3-phospho-D-glycerate + ATP  (intracellular)
   Genes: KCR_RS07865 [Kcr_1501] or MetaCyc_GH12_1539_MONOMER

17. D-ribose-5-phosphate aldose-ketose-isomerase, EC 5.3.1.20, 5.3.1.6
   D-ribulose 5-phosphate(2-) ⇌ D-ribose 5-phosphate  (intracellular)
   Genes: rpiA [Kcr_0002] or MetaCyc_GH12_2_MONOMER

Subsystem: Carbon fixation in photosynthetic organisms